Phytohormone action > jasmonic acid > biosynthesis > oxophytodienoate reductase (OPR3)
Solanum lycopersicum, MapMan bin assignment (MapMan store resource 539)

Identifier: 11.7.1.6
Parent bin: Phytohormone action > jasmonic acid > biosynthesis

Genes assigned to this bin (1):
- opr3 (12-oxophytodienoate reductase 3)
